L-arginine biosynthesis in Lactiplantibacillus xiangfangensis

Class: Amino-acid biosynthesis. Proteins placed by automatic annotation (unreviewed entries).

Sub-pathway: carbamoyl phosphate from bicarbonate
Step 1 of 1: carbamoyl-phosphate synthase (glutamine-hydrolyzing) (EC 6.3.5.5). Genes: carA (IV64_GL000617, A0A0R2M372), carA (IV64_GL000420, A0A0R2MLW5)
  hydrogencarbonate + L-glutamine + 2 ATP + H2O = carbamoyl phosphate + L-glutamate + 2 ADP + phosphate + 2 H(+) [RHEA:18633]
  L-glutamine + H2O = L-glutamate + NH4(+) [RHEA:15889]
Step 1 of 1: carbamoyl-phosphate synthase (glutamine-hydrolyzing) (EC 6.3.5.5); carbamoyl-phosphate synthase (ammonia) (EC 6.3.4.16). Genes: carB (IV64_GL000421, A0A0R2MLZ8)
  hydrogencarbonate + L-glutamine + 2 ATP + H2O = carbamoyl phosphate + L-glutamate + 2 ADP + phosphate + 2 H(+) [RHEA:18633]
  hydrogencarbonate + NH4(+) + 2 ATP = carbamoyl phosphate + 2 ADP + phosphate + 2 H(+) [RHEA:18029]

Sub-pathway: L-arginine from L-ornithine and carbamoyl phosphate
Step 2 of 3: argininosuccinate synthase (EC 6.3.4.5). Genes: argG (IV64_GL000217, A0A0R2MAV4)
  L-citrulline + L-aspartate + ATP = 2-(N(omega)-L-arginino)succinate + AMP + diphosphate + H(+) [RHEA:10932]
Step 3 of 3: argininosuccinate lyase (EC 4.3.2.1). Genes: argH (IV64_GL000216, A0A0R2M5K4)
  2-(N(omega)-L-arginino)succinate = fumarate + L-arginine [RHEA:24020]

Not placed at a step:
Other members. Genes: argR (IV64_GL000512, A0A0R2M390), argR (IV64_GL002151, A0A0R2MHZ9)
